Path2Models BMID000000141383: Nitrogen metabolism
Organism: Chlamydophila abortus (strain S26/3)
4 reactions and 1 gene.
The model assigns no subsystems; reactions are grouped by the KEGG pathway of their KEGG reaction, so a group may be only a fragment of its pathway. Arrows are two-way because the pipeline did not curate directions.

reaction | equation | compartment | EC | gene rule | PMID
L-glutamate:NAD+ oxidoreductase (transaminating) | H(+) + NADH(2-) + 2-oxoglutarate + L-glutamine zwitterion <-> NAD(+) + 2 L-glutamate | intracellular | 1.4.1.14 | CAB005 | -
L-Glutamate:NADP+ oxidoreductase (transaminating) | H(+) + 2-oxoglutarate + L-glutamine zwitterion + NADPH <-> NADP(+) + 2 L-glutamate | intracellular | 1.4.1.13 | CAB005 | -
L-glutamate:NAD+ oxidoreductase (deaminating) | H2O + NAD(+) + L-glutamate <-> H(+) + NADH(2-) + NH4(+) + 2-oxoglutarate | intracellular | 1.4.1.2, 1.4.1.3, 1.4.1.4 | CAB005 | -
L-Glutamate:NADP+ oxidoreductase (deaminating) | H2O + NADP(+) + L-glutamate <-> H(+) + NH4(+) + 2-oxoglutarate + NADPH | intracellular | 1.4.1.13, 1.4.1.2, 1.4.1.3, 1.4.1.4 | CAB005 | -